Disease: Wolfram syndrome
Species: Mus musculus
Database: Rat Genome Database disease ontology annotations
Description: A syndrome that is characterized by diabetes mellitus, optic atrophy, and deafness.
Identifier: DOID:10632
Synonyms: diabetes insipidus and mellitus with optic atrophy and deafness; diabetes insipidus, diabetes mellitus, optic atrophy, and deafness; DIDMOAD; DIDMOAD syndrome; DIDMOADUD; WFS
Parent terms: is a Deaf-Blind Disorders; is a Hereditary Optic Atrophies; is a diabetes insipidus; is a type 1 diabetes mellitus
Child terms with annotated genes: autosomal dominant Wolfram syndrome (2); Wolfram syndrome 1 (1); Wolfram syndrome 2 (1)
Evidence codes: ISO sequence orthology

Genes annotated directly (2):
- Wfs1 (wolframin ER transmembrane glycoprotein): ISO from ClinVar PMID:10521293; ISO from CTD PMID:24705017; ISO PMID:9771706
- mt-Nd1 (NADH dehydrogenase 1, mitochondrial): ISO PMID:9309689

Further genes annotated to more specific terms (2):
- Cdk13 (cyclin dependent kinase 13)
- Cisd2 (CDGSH iron sulfur domain 2)
